TCA cycle in Jeotgalibaca dankookensis EX-07

Genome GCF_002005405.1 (Bacilli); 3 of 16 orthologous groups present.

- FumC, Fumarase hydratase, class II (COG0114; EC 4.2.1.2): BW727_RS05725 (WP_062468983.1, 454 aa)
  (S)-malate = fumarate + H2O
- Mdh, Malate dehydrogenase (COG0039; EC 1.1.1.37): BW727_RS07400 (WP_062470858.1, 325 aa)
  (S)-malate + NAD(+) = oxaloacetate + NADH + H(+)
- AllD, Malate dehydrogenase (COG2055; EC 1.1.1.37): BW727_RS07900 (WP_062469795.1, 350 aa)
  (S)-malate + NAD(+) = oxaloacetate + NADH + H(+)
Not found in this genome: GltA (COG0372), AcnA (COG1048), AcnB (COG1049), Icd (COG0538), IcdM (COG2838), LeuB (COG0473), SucA (COG0567), SucD (COG0074), SucC (COG0045), SdhA (COG1053), SdhB/FrdB (COG0479), TtdA (COG1951), FumA (COG1838)
